Heme O biosynthesis in Paenochrobactrum gallinarii

Class: Porphyrin-containing compound metabolism. Proteins placed by automatic annotation (unreviewed entries).

Sub-pathway: heme O from protoheme
Step 1 of 1: heme o synthase (EC 2.5.1.141). Genes: ctaB (FHS77_002347, A0A841M692)
  heme b + (2E,6E)-farnesyl diphosphate + H2O = Fe(II)-heme o + diphosphate [RHEA:28070]
